Organism: Malikia granosa. Proteins placed by automatic annotation (unreviewed entries).

Sub-pathway: glutaryl-CoA from L-lysine
Step 6 of 6: dihydrolipoyllysine-residue succinyltransferase (EC 2.3.1.61). Genes: C6P64_14090 (A0A2S9K271)
  N(6)-[(R)-dihydrolipoyl]-L-lysyl-[protein] + succinyl-CoA = N(6)-[(R)-S(8)-succinyldihydrolipoyl]-L-lysyl-[protein] + CoA [RHEA:15213]

Pathway: L-lysine degradation via saccharopine pathway (amino-acid degradation) in Malikia granosa.
